Organism: Leeuwenhoekiella aequorea. Proteins placed by automatic annotation (unreviewed entries).

Other members. Genes: efp (DSM00_1014, A0A4Q0P9D8)

Pathway: polypeptide chain elongation (protein biosynthesis) in Leeuwenhoekiella aequorea.
